DUMP biosynthesis in Phallusia mammillata

Class: Pyrimidine metabolism. Proteins placed by automatic annotation (unreviewed entries).

Sub-pathway: dUMP from dCTP (dUTP route)
Step 2 of 2: dUTP diphosphatase (EC 3.6.1.23). Genes: Dut (A0A6F9DC17)
  dUTP + H2O = dUMP + diphosphate + H(+) [RHEA:10248]
